L-phenylalanine biosynthesis in Rheinheimera salexigens

Class: Amino-acid biosynthesis. Proteins placed by automatic annotation (unreviewed entries).

Sub-pathway: phenylpyruvate from prephenate
Step 1 of 1: prephenate dehydratase (EC 4.2.1.51); chorismate mutase (EC 5.4.99.5). Genes: BI198_06420 (A0A1E7Q528)
  prephenate + H(+) = 3-phenylpyruvate + CO2 + H2O [RHEA:21648]
  chorismate = prephenate [RHEA:13897]
